# NOD-like receptor signaling pathway - Cyanistes caeruleus (blue tit)
KEGG pathway ccae04621
Organism: Cyanistes caeruleus (blue tit) (Eukaryotes > Animals > Birds > Passeriformes)
Derived from the reference map by orthology, which does not show that the pathway is active here.
Class: Organismal Systems > Immune system

[Interactions and regulation (reference wiring, genes placed by orthology)]
* SUGT1 activates NOD1.
* NOD1 activates ATG16L1 and RIPK2/111934565 [RIPK2].
* ATG16L1 binds ATG5 and ATG12.
* ATG16L1 activates GABARAPL1 group (GABARAPL1, GABARAPL2, GABARAP, MAP1LC3B, MAP1LC3C, MAP1LC3A).
* ATG12 activates GABARAPL1 group.
* ATG5 binds ATG12.
* ATG5 activates GABARAPL1 group.
* RIPK2/111934565 [RIPK2] activates IKBKG.
* IKBKG binds IKBKB.
* IKBKB phosphorylates NFKBIA.
* NFKBIA dissociates from NFKB1.
* NFKB1 activates 111938925 [IL1B], IL18, IL6, 111929439 [IL8]/111929465 [IL8]/111929466 [IL8], 111929440 [CXCL1_2_3] and 111925484 [CAMP].
* RIPK2/111934565 [RIPK2] activates TAB1/TAB2/TAB3 and TRAF3.
* TRAF3 activates IKBKE.
* IKBKE binds TBK1 and TANK.
* IKBKE activates IRF7 by phosphorylation.
* IRF7 activates 111940613 [IFNA] group (111940613 [IFNA], 111941171 [IFNA], 111941173 [IFNA], 111945250 [IFNA]).
* TAB1/TAB2/TAB3 binds MAP3K7.
* MAP3K7 activates IKBKB, MAPK1, MAPK10/MAPK9/MAPK8 and MAPK11 group (MAPK11, MAPK12, MAPK13, MAPK14) by phosphorylation.
* MAPK1 activates JUN by phosphorylation.
* JUN activates 111938925 [IL1B], IL18, IL6, 111929439 [IL8]/111929465 [IL8]/111929466 [IL8], 111929440 [CXCL1_2_3] and 111925484 [CAMP].
* MAPK11 group activates JUN by phosphorylation.
* MAPK10/MAPK9/MAPK8 activates JUN by phosphorylation.
* XIAP activates RIPK2/111934565 [RIPK2] by ubiquitination.
* BIRC2 activates RIPK2/111934565 [RIPK2] by ubiquitination.
* CARD9 activates RIPK2/111934565 [RIPK2].
* TRAF2/TRAF5/TRAF6 activates RIPK2/111934565 [RIPK2].
* TNFAIP3 activates RIPK2/111934565 [RIPK2].
* NLRX1 inhibits MAVS.
* MAVS activates TRAF3.
* Calcium cation activates CASR/GPRC6A.
* CASR/GPRC6A activates PLCB1/PLCB4/PLCB2.
* PLCB1/PLCB4/PLCB2 activates D-myo-Inositol 1,4,5-trisphosphate.
* D-myo-Inositol 1,4,5-trisphosphate activates ITPR1/ITPR2/ITPR3.
* ITPR1/ITPR2/ITPR3 activates Calcium cation.
* RNASEL activates DHX33.
* DHX33 binds MAVS.
* MAVS binds MFN1/MFN2.
* CASP8 binds FADD.
* TLR4 activates TICAM1 and MYD88.
* TICAM1 activates IRF7.
* MYD88 activates IRAK4.
* IRAK4 binds TRAF6.
* IRAK4 activates IKBKG.
* NFKBIA activates NFKB1 by dissociation.
* TRAF6 binds IKBKG.
* 111940613 [IFNA] group activates IFNAR1/IFNAR2.
* IFNAR1/IFNAR2 activates JAK1/111922174 [JAK1] and TYK2.
* JAK1/111922174 [JAK1] binds TYK2.
* JAK1/111922174 [JAK1] activates STAT1.
* NAMPT activates CYBB.
* CYBB binds CYBA.
* L-Homocysteine activates CYBB.
* RIPK1 activates DNM1L.
* TXNIP binds TXN/TXN2.
* SUGT1 binds HSP90AB1/HSP90AA1.
* NLRP3 inhibits NFKB1.
* RHOA activates PKN2.
* STING1 activates TBK1.
* TBK1 activates IRF7 and NFKB1.
* NFKB1 activates 111940613 [IFNA] group.

[Genes]
* NOD1 (111923530): nucleotide-binding oligomerization domain-containing protein 1 isoform X1 [K08727]
* 111934565: receptor-interacting serine/threonine-protein kinase 2-like isoform X1 [K08846; EC 2.7.11.1]
* RIPK2 (111924776): receptor-interacting serine/threonine-protein kinase 2 [K08846; EC 2.7.11.1]
* IKBKG (111942179): NF-kappa-B essential modulator isoform X1 [K07210]
* IKBKB (111938770): inhibitor of nuclear factor kappa-B kinase subunit beta [K07209; EC 2.7.11.10]
* NFKBIA (111930016): NF-kappa-B inhibitor alpha [K04734]
* NFKB1 (111927739): nuclear factor NF-kappa-B p105 subunit isoform X1 [K02580]
* 111938925: interleukin-1 receptor antagonist protein-like [K04519]
* IL18 (111939282): interleukin-18-like [K05482]
* IL6 (111924309): interleukin-6 [K05405]
* 111929439: interleukin-8-like [K10030]
* 111929465: interleukin-8-like [K10030]
* 111929466: interleukin-8 [K10030]
* 111929440: growth-regulated alpha protein-like [K05505]
* 111925484: cathelicidin-B1-like [K13916]
* 111927502: gallinacin-2 [K21100]
* MAP3K7 (111925720): mitogen-activated protein kinase kinase kinase 7 isoform X1 [K04427; EC 2.7.11.25]
* TAB1 (111934894): TGF-beta-activated kinase 1 and MAP3K7-binding protein 1 [K04403]
* TAB2 (111926823): TGF-beta-activated kinase 1 and MAP3K7-binding protein 2 [K04404]
* TAB3 (111922923): TGF-beta-activated kinase 1 and MAP3K7-binding protein 3 [K12793]
* MAPK1 (111936534): mitogen-activated protein kinase 1 [K04371; EC 2.7.11.24]
* MAPK10 (111928823): mitogen-activated protein kinase 10 isoform X1 [K04440; EC 2.7.11.24]
* MAPK9 (111935562): mitogen-activated protein kinase 9 isoform X1 [K04440; EC 2.7.11.24]
* MAPK8 (111931141): mitogen-activated protein kinase 8 isoform X1 [K04440; EC 2.7.11.24]
* MAPK11 (111922987): mitogen-activated protein kinase 11 [K04441; EC 2.7.11.24]
* MAPK12 (111923053): mitogen-activated protein kinase 12 [K04441; EC 2.7.11.24]
* MAPK13 (111939795): mitogen-activated protein kinase 13 [K04441; EC 2.7.11.24]
* MAPK14 (111939796): mitogen-activated protein kinase 14 isoform X1 [K04441; EC 2.7.11.24]
* JUN (111932998): transcription factor AP-1 [K04448]
* ATG16L1 (111933674): autophagy-related protein 16-1 isoform X1 [K17890]
* ATG5 (111927111): autophagy protein 5 isoform X1 [K08339]
* ATG12 (111943740): ubiquitin-like protein ATG12 [K08336]
* GABARAPL1 (111929984): gamma-aminobutyric acid receptor-associated protein-like 1 [K08341]
* GABARAPL2 (111934370): gamma-aminobutyric acid receptor-associated protein-like 2 [K08341]
* GABARAP (111945327): gamma-aminobutyric acid receptor-associated protein-like [K08341]
* MAP1LC3B (111934738): microtubule-associated proteins 1A/1B light chain 3B [K10435]
* MAP1LC3C (111926829): microtubule-associated proteins 1A/1B light chain 3C [K10435]
* MAP1LC3A (111938380): microtubule-associated proteins 1A/1B light chain 3A [K10435]
* SUGT1 (111927981): protein SGT1 homolog [K12795]
* XIAP (111928676): E3 ubiquitin-protein ligase XIAP isoform X1 [K04725; EC 2.3.2.27]
* ERBIN (111940907): erbin isoform X1 [K12796]
* BIRC2 (111924350): baculoviral IAP repeat-containing protein 2 [K16060]
* TRAF2 (111936895): TNF receptor-associated factor 2 isoform X1 [K03173; EC 2.3.2.27]
* TRAF5 (111926165): TNF receptor-associated factor 5 isoform X1 [K09849]
* TRAF6 (111930105): TNF receptor-associated factor 6 [K03175; EC 2.3.2.27]
* CARD9 (111937069): caspase recruitment domain-containing protein 9 isoform X1 [K12794]
* TNFAIP3 (111945140): tumor necrosis factor alpha-induced protein 3 isoform X1 [K11859; EC 3.4.19.12]
* MAVS (111929114): mitochondrial antiviral-signaling protein [K12648]
* TRAF3 (111929794): TNF receptor-associated factor 3 isoform X1 [K03174]
* TBK1 (111932465): serine/threonine-protein kinase TBK1 [K05410; EC 2.7.11.10]
* IKBKE (111939780): inhibitor of nuclear factor kappa-B kinase subunit epsilon [K07211; EC 2.7.11.10]
* TANK (111932158): TRAF family member-associated NF-kappa-B activator [K12650]
* IRF7 (111930730): LOW QUALITY PROTEIN: interferon regulatory factor 7 [K09447]
* 111940613: interferon kappa-like [K05414]
* 111941171: interferon-like [K05414]
* 111941173: interferon-like [K05414]
* 111945250: interferon-like [K05414]
* NLRX1 (111943539): NLR family member X1 [K12653]
* ANTXR2 (111929454): anthrax toxin receptor 2 isoform X1 [K20909]
* ANTXRL (111931132): anthrax toxin receptor-like isoform X1 [K20909]
* ANTXR1 (111938777): anthrax toxin receptor 1 [K20909]
* 111938778: anthrax toxin receptor 1-like [K20909]
* BCL2 (111923860): apoptosis regulator Bcl-2 [K02161]
* BCL2L1 (111938137): bcl-2-like protein 1 [K04570]
* CTSB (111927375): cathepsin B [K01363; EC 3.4.22.1]
* PANX1 (111924000): pannexin-1 [K03443]
* PANX1 (111944417): pannexin-1-like [K03443]
* TRPM2 (111933736): transient receptor potential cation channel subfamily M member 2 isoform X1 [K04977; EC 3.6.1.13]
* TRPM7 (111933879): transient receptor potential cation channel subfamily M member 7 [K04982; EC 2.7.11.1]
* 111937799: transient receptor potential cation channel subfamily V member 2-like isoform X1 [K04971]
* CASR (111938543): extracellular calcium-sensing receptor [K04612]
* GPRC6A (111927181): G-protein coupled receptor family C group 6 member A isoform X1 [K04622]
* PLCB1 (111926455): 1-phosphatidylinositol 4,5-bisphosphate phosphodiesterase beta-1 [K05858; EC 3.1.4.11]
* PLCB4 (111926460): 1-phosphatidylinositol 4,5-bisphosphate phosphodiesterase beta-4 isoform X1 [K05858; EC 3.1.4.11]
* PLCB2 (111930495): 1-phosphatidylinositol 4,5-bisphosphate phosphodiesterase beta-2 isoform X1 [K05858; EC 3.1.4.11]
* ITPR1 (111934931): inositol 1,4,5-trisphosphate receptor type 1 isoform X1 [K04958]
* ITPR2 (111930014): inositol 1,4,5-trisphosphate receptor type 2 [K04959]
* ITPR3 (111939798): inositol 1,4,5-trisphosphate receptor type 3 [K04960]
* VDAC1 (111935601): voltage-dependent anion-selective channel protein 1 [K05862]
* VDAC2 (111931054): voltage-dependent anion-selective channel protein 2 [K15040]
* VDAC3 (111938867): voltage-dependent anion-selective channel protein 3 isoform X1 [K15041]
* MCU (111931455): calcium uniporter protein, mitochondrial isoform X1 [K20858]
* RNASEL (111932624): 2-5A-dependent ribonuclease isoform X1 [K01165]
* DHX33 (111937676): putative ATP-dependent RNA helicase DHX33 isoform X1 [K17820; EC 5.6.2.6]
* MFN1 (111933351): mitofusin-1 isoform X1 [K21356; EC 3.6.5.-]
* MFN2 (111938718): mitofusin-2 [K06030; EC 3.6.5.-]
* RIPK1 (111923828): receptor-interacting serine/threonine-protein kinase 1 [K02861; EC 2.7.11.1]
* DNM1L (111936576): dynamin-1-like protein [K17065; EC 3.6.5.5]
* NAMPT (111923293): nicotinamide phosphoribosyltransferase [K03462; EC 2.4.2.12]
* CYBB (111926769): cytochrome b-245 heavy chain [K21421; EC 1.-.-.-]
* CYBA (111934735): cytochrome b-245 light chain [K08009]
* TXNIP (111945615): thioredoxin-interacting protein isoform X1 [K20910]
* TXN (111941235): thioredoxin [K03671]
* TXN2 (111935536): thioredoxin, mitochondrial [K03671]
* NEK7 (111932704): serine/threonine-protein kinase Nek7 isoform X1 [K20876; EC 2.7.11.34]
* BRCC3 (111942139): lys-63-specific deubiquitinase BRCC36 [K11864; EC 3.4.19.-]
* HSP90AB1 (111927551): heat shock protein HSP 90-beta isoform X1 [K04079]
* HSP90AA1 (111929807): heat shock protein HSP 90-alpha [K04079]
* PSTPIP1 (111934250): proline-serine-threonine phosphatase-interacting protein 1 isoform X1 [K12804]
* CASP8 (111931990): caspase-8-like isoform X1 [K04398; EC 3.4.22.61]
* FADD (111930654): FAS-associated death domain protein [K02373]
* NLRP3 (111943509): NACHT, LRR and PYD domains-containing protein 3 isoform X1 [K20865]
* PRKCD (111935183): protein kinase C delta type isoform X1 [K06068; EC 2.7.11.13]
* TP53BP1 (111933928): TP53-binding protein 1 isoform X1 [K20915]
* RHOA (111935135): transforming protein RhoA [K04513]
* PKN2 (111932825): serine/threonine-protein kinase N2 isoform X1 [K23691; EC 2.7.11.13]
* YWHAE (111937740): 14-3-3 protein epsilon isoform X1 [K06630]
* IFNAR1 (111928918): interferon alpha/beta receptor 1-like [K05130]
* IFNAR2 (111928947): interferon alpha/beta receptor 2 isoform X1 [K05131]
* JAK1 (111932966): LOW QUALITY PROTEIN: tyrosine-protein kinase JAK1 [K11217; EC 2.7.10.2]
* 111922174: LOW QUALITY PROTEIN: tyrosine-protein kinase JAK1-like [K11217; EC 2.7.10.2]
* TYK2 (111945566): non-receptor tyrosine-protein kinase TYK2-like [K11219; EC 2.7.10.2]
* STAT1 (111931930): signal transducer and activator of transcription 1-alpha/beta [K11220]
* TLR4 (111936941): toll-like receptor 4 [K10160]
* TICAM1 (111943530): TIR domain-containing adapter molecule 1 [K05842]
* MYD88 (111925454): myeloid differentiation primary response protein MyD88 [K04729]
* IRAK4 (111932046): interleukin-1 receptor-associated kinase 4 isoform X1 [K04733; EC 2.7.11.1]
* STING1 (111935667): stimulator of interferon genes protein [K12654]
